Fatty acid elongation in Anabaena variabilis (strain ATCC 29413 / PCC 7937)
Subsystem of Path2Models BMID000000140898, a genome-scale metabolic model of Anabaena variabilis (strain ATCC 29413 / PCC 7937). It holds 2 reactions and 1 gene.
The model assigns no subsystems; reactions are grouped by the KEGG pathway of their KEGG reaction, so a group may be only a fragment of its pathway. Arrows are two-way because the pipeline did not curate directions.

reaction | equation | compartment | EC | gene rule | PMID
MNXR1988_i: Palmitoyl-CoA hydrolase | H2O + palmitoyl-CoA <-> H(+) + palmitate + CoA | intracellular | 3.1.2.2, 3.1.2.22 | Ava_3173 | -
MNXR1868_i: (S)-Hydroxydecanoyl-CoA hydro-lyase | H2O + trans-dec-2-enoyl-CoA <-> (S)-3-hydroxydecanoyl-CoA | intracellular | 4.2.1.17, 4.2.1.74 | - | -